Organism: Anhinga rufa. Proteins placed by automatic annotation (unreviewed entries).

Member: 2-(3-amino-3-carboxypropyl)histidine synthase (EC 2.5.1.108). Genes: Dph1 (ANHRUF_R00589, A0A7L3GIW7)
  L-histidyl-[translation elongation factor 2] + S-adenosyl-L-methionine = 2-[(3S)-amino-3-carboxypropyl]-L-histidyl-[translation elongation factor 2] + S-methyl-5'-thioadenosine + H(+) [RHEA:36783]
Other members. Genes: Dph2 (ANHRUF_R04173, A0A7L3GBG3)

Pathway: peptidyl-diphthamide biosynthesis (protein modification) in Anhinga rufa.
